Biotin biosynthesis in Limnospira maxima CS-328

Class: Cofactor biosynthesis. Proteins placed by automatic annotation (unreviewed entries).

Sub-pathway: biotin from 7,8-diaminononanoate
Step 1 of 2: dethiobiotin synthase (EC 6.3.3.3). Genes: bioD (AmaxDRAFT_5113, B5W8L3)
  (7R,8S)-7,8-diammoniononanoate + CO2 + ATP = (4R,5S)-dethiobiotin + ADP + phosphate + 3 H(+) [RHEA:15805]
  (7R,8S)-8-amino-7-(carboxyamino)nonanoate + ATP = (4R,5S)-dethiobiotin + ADP + phosphate + H(+) [RHEA:63684]
Step 2 of 2: biotin synthase (EC 2.8.1.6). Genes: bioB (AmaxDRAFT_2802, B5W204)
  (4R,5S)-dethiobiotin + (sulfur carrier)-SH + 2 reduced [2Fe-2S]-[ferredoxin] + 2 S-adenosyl-L-methionine = (sulfur carrier)-H + biotin + 2 5'-deoxyadenosine + 2 L-methionine + 2 oxidized [2Fe-2S]-[ferredoxin] [RHEA:22060]

Not placed at a step:
Member: 8-amino-7-oxononanoate synthase (EC 2.3.1.47). Genes: AmaxDRAFT_3992 (B5W5E3)
  6-carboxyhexanoyl-[ACP] + L-alanine + H(+) = (8S)-8-amino-7-oxononanoate + holo-[ACP] + CO2 [RHEA:42288]
Member: 8-amino-7-oxononanoate carboxylating dehydrogenase (EC 2.6.1.121). Genes: bioU (AmaxDRAFT_5255, B5W905)
  (8S)-8-amino-7-oxononanoate + L-lysyl-[protein] + NADH + H(+) = N(6)-[(2S,3R)-2-amino-8-carboxyoctan-3-yl]-L-lysyl-[protein] + NAD(+) + H2O [RHEA:63672]
  (8S)-8-amino-7-oxononanoate + L-lysyl-[protein] + NADPH + H(+) = N(6)-[(2S,3R)-2-amino-8-carboxyoctan-3-yl]-L-lysyl-[protein] + NADP(+) + H2O [RHEA:63664]
  N(6)-[(2S,3R)-2-amino-8-carboxyoctan-3-yl]-L-lysyl-[protein] + CO2 + NADP(+) + H2O = (7R,8S)-8-amino-7-(carboxyamino)nonanoate + (S)-2-amino-6-oxohexanoyl-[protein] + NADPH + 3 H(+) [RHEA:63668]
  (8S)-8-amino-7-oxononanoate + L-lysyl-[protein] + CO2 = (7R,8S)-8-amino-7-(carboxyamino)nonanoate + (S)-2-amino-6-oxohexanoyl-[protein] + 2 H(+) [RHEA:63660]
  N(6)-[(2S,3R)-2-amino-8-carboxyoctan-3-yl]-L-lysyl-[protein] + CO2 + NAD(+) + H2O = (7R,8S)-8-amino-7-(carboxyamino)nonanoate + (S)-2-amino-6-oxohexanoyl-[protein] + NADH + 3 H(+) [RHEA:63676]
